Nitrate reduction (assimilation) in Acanthopleuribacter pedis

Class: Nitrogen metabolism. Proteins placed by automatic annotation (unreviewed entries).

Other members. Genes: J3U88_25550 (A0A8J7QAJ8)
